Glycerol degradation via glycerol kinase pathway in Chryseobacterium pennipullorum

Class: Polyol metabolism. Proteins placed by automatic annotation (unreviewed entries).

Sub-pathway: sn-glycerol 3-phosphate from glycerol
Step 1 of 1: glycerol kinase (EC 2.7.1.30). Genes: glpK (DRF67_05900, A0A3D9B7G0)
  glycerol + ATP = sn-glycerol 3-phosphate + ADP + H(+) [RHEA:21644]
